# Degradation of flavonoids - Pyrobaculum sp. WP30
KEGG pathway pyw00946
Organism: Pyrobaculum sp. WP30 (Prokaryotes > Archaea > Thermoproteota > Pyrobaculum)
Genes are placed on KEGG's reference pathway by orthology. The organism may not use every step.
Class: Metabolism > Biosynthesis of other secondary metabolites

## Reactions
* Daidzin => Daidzein. Daidzin + H2O <=> Daidzein + beta-D-Glucose (R13051, EC 3.2.1.21). Catalysed by beta-glucosidase: PYWP30_00777.
* Genistin => Genistein. Genistin + H2O <=> Genistein + beta-D-Glucose (R13052, EC 3.2.1.21). Catalysed by beta-glucosidase: PYWP30_00777.
* Isoquercitrin => Quercetin. Isoquercitrin + H2O <=> Quercetin + beta-D-Glucose (R13065, EC 3.2.1.21). Catalysed by beta-glucosidase: PYWP30_00777.
* Naringenin 7-O-beta-D-glucoside => Naringenin. Naringenin 7-O-beta-D-glucoside + H2O <=> Naringenin + beta-D-Glucose (R13081, EC 3.2.1.21). Catalysed by beta-glucosidase: PYWP30_00777.
